Protein ubiquitination in Eudyptes filholi

Class: Protein modification. Proteins placed by automatic annotation (unreviewed entries).

Member: non-specific serine/threonine protein kinase (EC 2.7.11.1). Genes: DCAF1 (FQV13_0005246, A0A8K0BG51)
  L-seryl-[protein] + ATP = O-phospho-L-seryl-[protein] + ADP + H(+) [RHEA:17989]
  L-threonyl-[protein] + ATP = O-phospho-L-threonyl-[protein] + ADP + H(+) [RHEA:46608]
Member: small monomeric GTPase (EC 3.6.5.2). Genes: RAB40B (FQV13_0007568, A0A8K0BFZ9), Rab40c (FQV13_0004929, A0A8K0FQX7)
  GTP + H2O = GDP + phosphate + H(+) [RHEA:19669]
Other members. Genes: ASB7 (FQV13_0004682, A0A8K0B7Q3), NEDD4L (FQV13_0007293, A0A8K0B855), Siah1 (FQV13_0003511, A0A8K0B8W0), Klhl21 (FQV13_0004635, A0A8K0B8Y1), SOCS4 (FQV13_0000921, A0A8K0B9A0), FBXO45 (FQV13_0002782, A0A8K0B9V2), FBXO32 (FQV13_0001834, A0A8K0BA41), SOCS1_0 (FQV13_0014185, A0A8K0BAI2), SPSB4 (FQV13_0012978, A0A8K0BBH2), CUL4B (FQV13_0008806, A0A8K0BBL3), Cul3 (FQV13_0012963, A0A8K0BBU5), KLHL3 (FQV13_0003005, A0A8K0BC54), MYLIP (FQV13_0009641, A0A8K0BCP0), CUL5 (FQV13_0013028, A0A8K0BE77), MKRN1 (FQV13_0001763, A0A8K0BEM2), Asb12 (FQV13_0004331, A0A8K0BF00), LTN1_1 (FQV13_0008464, A0A8K0BF65), Cul1 (FQV13_0012902, A0A8K0BF66), ASB6 (FQV13_0015461, A0A8K0BFG9), SOCS3 (FQV13_0007482, A0A8K0BG22), Asb2 (FQV13_0006194, A0A8K0BGQ7), ASB11 (FQV13_0003692, A0A8K0BH58), TRIP12 (FQV13_0001703, A0A8K0BHI4), MIB1 (FQV13_0005167, A0A8K0BHS9), MARCH4 (FQV13_0013868, A0A8K0BHW8), DTX3L (FQV13_0013919, A0A8K0BI33), KCTD21 (FQV13_0008586, A0A8K0BID8), DDB1 (FQV13_0008407, A0A8K0BIL5), RNF20 (FQV13_0009338, A0A8K0BJ32), PRPF19 (FQV13_0008417, A0A8K0BJ67), WSB1 (FQV13_0011455, A0A8K0BJH0), Asb10 (FQV13_0008661, A0A8K0BJH8), rbck1 (FQV13_0009690, A0A8K0BKF3), CBLB (FQV13_0013699, A0A8K0BKG9), SPOP (FQV13_0004499, A0A8K0BLQ9), Klhl15 (FQV13_0015440, A0A8K0BLU0), NEURL2 (FQV13_0011872, A0A8K0BMQ1), RAD18 (FQV13_0012257, A0A8K0BMV8), PRKN (FQV13_0000430, A0A8K0BNI6), ASB18 (FQV13_0009243, A0A8K0BPW0), WSB2 (FQV13_0010839, A0A8K0BQC5), NEDD4 (FQV13_0000933, A0A8K0BR14), MARCH11 (FQV13_0015222, A0A8K0BRI9), Cbl (FQV13_0006136, A0A8K0BS70), Anapc2 (FQV13_0007972, A0A8K0BSH2), ASB14 (FQV13_0002489, A0A8K0BSY2), Rnf2 (FQV13_0015559, A0A8K0BSY4), UHRF1 (FQV13_0001485, A0A8K0BTC5), UBR1 (FQV13_0000214, A0A8K0BU02), HECTD1 (FQV13_0000110, A0A8K0BUM0), KLHL36 (FQV13_0001946, A0A8K0BUX7), FBXO31 (FQV13_0001962, A0A8K0BVL5), SH3RF1 (FQV13_0010610, A0A8K0BVS6), ASB5 (FQV13_0010592, A0A8K0BW01), ZNRF3 (FQV13_0002112, A0A8K0BW79), SMURF1 (FQV13_0012803, A0A8K0BWD3), UBE4B (FQV13_0011618, A0A8K0BWD9), KLHL17 (FQV13_0011600, A0A8K0BWK3), CUL4A (FQV13_0004255, A0A8K0BWR5), CBLL1 (FQV13_0012145, A0A8K0BX58), ASB15 (FQV13_0012196, A0A8K0BXQ6), UBE4A (FQV13_0004981, A0A8K0BY49), CUL2 (FQV13_0005695, A0A8K0BY76), ASB4 (FQV13_0005567, A0A8K0BYL9), SOCS5 (FQV13_0014705, A0A8K0FGB1), KLHL22 (FQV13_0002649, A0A8K0FHP9), Asb13 (FQV13_0008023, A0A8K0FI95), Nmi (FQV13_0007789, A0A8K0FIR1), ASB3 (FQV13_0015382, A0A8K0FIT6), CISH (FQV13_0005252, A0A8K0FJ15), DTX2 (FQV13_0010335, A0A8K0FJG8), HECW1 (FQV13_0012914, A0A8K0FJH9), LTN1_0 (FQV13_0008465, A0A8K0FJR9), ASB9 (FQV13_0003693, A0A8K0FK65), UBAC1 (FQV13_0002403, A0A8K0FK68), Uhrf2 (FQV13_0010501, A0A8K0FLE6), SOCS7 (FQV13_0004457, A0A8K0FMH8), FBXO43 (FQV13_0004024, A0A8K0FMW6), RNF43 (FQV13_0001922, A0A8K0FN65), FBXO25 (FQV13_0004618, A0A8K0FNM9), DTX1 (FQV13_0010837, A0A8K0FNS3), FBXO5 (FQV13_0000483, A0A8K0FNX1), Tulp4 (FQV13_0000501, A0A8K0FNZ7), DCAF13 (FQV13_0005913, A0A8K0FP27), UBA6 (FQV13_0002729, A0A8K0FPD8), SOCS6 (FQV13_0015002, A0A8K0FPM4), ASB1 (FQV13_0009260, A0A8K0FPN1), Tiparp (FQV13_0014102, A0A8K0FPR9), KLHL25 (FQV13_0006666, A0A8K0FQL6), SIAH2 (FQV13_0014072, A0A8K0FQU4), SH3RF3 (FQV13_0004238, A0A8K0FRK1), TRAF6 (FQV13_0000323, A0A8K0FRQ1), DTX4 (FQV13_0010023, A0A8K0FRQ5), Spsb1 (FQV13_0011609, A0A8K0FRU1), MIB2 (FQV13_0011567, A0A8K0FRW8)
